Organism: Mus musculus (translated from human by orthology)
Evidence: text mining, prediction, high-throughput screens or automatic expansion of pathway diagrams; not curated as such by hand

Text-mined or predicted regulation:
[this gene product] induces transcription of [this gene product] [ExTRI; PMID 20200155]
Transcription factors without a cited paper, each regulates transcription of [this gene product]: Atf1, Bcl6, Hnf1b, Mafg, Mybl2, Nr2f2, Srebf1, Znf639 [ReMap, DoRothEA confidence D]; Bach2, Nfe2 [HOCOMOCO, ReMap, DoRothEA confidence C]; Cebpa, E2f1, E2f4, Egr1, Esr1, Fos, Foxa1, Gata2, Gata3, Hnf4a, Mitf, Spi1, Tal1, Tfap2c [PAZAR, DoRothEA confidence D]; Ctcf [ARACNe-GTEx, PAZAR, DoRothEA confidence D]; Rfx5 [ENCODE-proximal, ReMap, DoRothEA confidence D]

Target: Prdm10
Identifier: A0A1L1SRM4